Mycolic acid biosynthesis in Mycobacterium triviale

Class: Lipid metabolism. Proteins placed by automatic annotation (unreviewed entries).

Member: enoyl-[acyl-carrier-protein] reductase (NADH) (EC 1.3.1.9). Genes: AWC30_03620 (A0A1X2EPF9)
  a 2,3-saturated acyl-CoA + NAD(+) = a (2E)-enoyl-CoA + NADH + H(+) [RHEA:18177]
  a 2,3-saturated acyl-[ACP] + NAD(+) = a (2E)-enoyl-[ACP] + NADH + H(+) [RHEA:10240]
Other members. Genes: AWC30_17085 (A0A1X2EE63), AWC30_10860 (A0A1X2EIS3), AWC30_10855 (A0A1X2EIY1)
